IMP biosynthesis via salvage pathway in Mucilaginibacter aquatilis

Class: Purine metabolism. Proteins placed by automatic annotation (unreviewed entries).

Sub-pathway: IMP from hypoxanthine
Step 1 of 1: hypoxanthine phosphoribosyltransferase (EC 2.4.2.8). Genes: hpt (GO816_07610, A0A6I4I7V0)
  IMP + diphosphate = hypoxanthine + 5-phospho-alpha-D-ribose 1-diphosphate [RHEA:17973]
  GMP + diphosphate = guanine + 5-phospho-alpha-D-ribose 1-diphosphate [RHEA:25424]
